# Phenylalanine metabolism - Aeoliella fuhlenseeensis SH292
KEGG pathway aek00360
Organism: Aeoliella fuhlenseeensis SH292
The steps and any description are KEGG's general ones. This genome's genes are matched to them by orthology.
Only part of this genome's gene assignments is listed here.
Class: Metabolism > Amino acid metabolism

## Reactions
Phenylpyruvate <=> L-Phenylalanine. L-Phenylalanine + 2-Oxoglutarate <=> Phenylpyruvate + L-Glutamate (R00694, EC 2.6.1.9). Catalysed by histidinol-phosphate aminotransferase: hisC (SH292x_001844).
